MapMan bin: Multi-process regulation > phosphatidylinositol and inositol phosphate system > degradation > inositol-polyphosphate 1-phosphatase (SAL)
Species: Ceratophyllum demersum
Database: MapMan bin assignment (PLAZA 5.0)
Identifier: 27.5.2.3
Parent bin: Multi-process regulation > phosphatidylinositol and inositol phosphate system > degradation

Genes assigned to this bin (1):
- CDE04G3754
